MapMan bin: "metal handling > binding, chelation and storage;amino acid metabolism > synthesis > aspartate family > methionine > S-adenosylmethionine synthetase;amino acid metabolism > synthesis
Species: Chlamydomonas reinhardtii
Database: MapMan bin assignment (MapMan 3, JGI v5.5)
Parent bin: "metal handling > binding, chelation and storage;amino acid metabolism > synthesis > aspartate family > methionine > S-adenosylmethionine synthetase;amino acid metabolism
Child terms with annotated genes: "metal handling > binding, chelation and storage;amino acid metabolism > synthesis > aspartate family > methionine > S-adenosylmethionine synthetase;amino acid metabolism > synthesis > aspartate family (1)

"metal handling > binding, chelation and storage;amino acid metabolism > synthesis > aspartate family > methionine > S-adenosylmethionine synthetase;amino acid metabolism > synthesis > aspartate family (1):
CHLRE_06g250200v5
